Homologous recombination - Ferruginibacter albus
KEGG pathway fei03440
Organism: Ferruginibacter albus (Prokaryotes > Bacteria > Bacteroidota > Ferruginibacter)
Projected from a reference pathway through KEGG orthologs, so not all of it need apply to this organism.
Class: Genetic Information Processing > Replication and repair

Genes
  recJ (K9M53_02970): single-stranded-DNA-specific exonuclease RecJ [K07462; EC 3.1.-.-]
  ssb (K9M53_12815): single-stranded DNA-binding protein [K03111]
  K9M53_14390: single-stranded DNA-binding protein [K03111]
  recF (K9M53_09955): DNA replication and repair protein RecF [K03629]
  recO (K9M53_15150): DNA repair protein RecO [K03584]
  recR (K9M53_00935): recombination mediator RecR [K06187]
  recA (K9M53_15635): recombinase RecA [K03553]
  polA (K9M53_15285): DNA polymerase I [K02335; EC 2.7.7.7]
  ruvA (K9M53_02415): Holliday junction branch migration protein RuvA [K03550]
  ruvB (K9M53_02200): Holliday junction branch migration DNA helicase RuvB [K03551; EC 5.6.2.4]
  ruvC (K9M53_14520): crossover junction endodeoxyribonuclease RuvC [K01159; EC 3.1.21.10]
  recG (K9M53_03065): ATP-dependent DNA helicase RecG [K03655; EC 5.6.2.4]
  dnaE (K9M53_05915): DNA polymerase III subunit alpha [K02337; EC 2.7.7.7]
  dnaE (K9M53_08405): DNA polymerase III subunit alpha [K02337; EC 2.7.7.7]
  dnaN (K9M53_15590): DNA polymerase III subunit beta [K02338; EC 2.7.7.7]
  K9M53_02000: DNA polymerase III subunit gamma/tau [K02343; EC 2.7.7.7]
  holA (K9M53_06885): DNA polymerase III subunit delta [K02340; EC 2.7.7.7]
  K9M53_01510: hypothetical protein [K02341; EC 2.7.7.7]
  K9M53_04450: GIY-YIG nuclease family protein [K02342; EC 2.7.7.7]
  K9M53_04915: 3'-5' exonuclease [K02342; EC 2.7.7.7]
  priA (K9M53_04535): primosomal protein N' [K04066; EC 5.6.2.4]
